Pathway: Nucleotide excision repair - Burkholderia thailandensis E254
KEGG pathway bthe03420
Organism: Burkholderia thailandensis E254 (Prokaryotes > Bacteria > Betaproteobacteria > Burkholderia)
Genes are placed on KEGG's reference pathway by orthology. The organism may not use every step.
Class: Genetic Information Processing > Replication and repair

Genes:
* mfd (BTN_2996): transcription-repair coupling factor [K03723; EC 5.6.2.4]
* uvrA (BTN_1510): excinuclease ABC subunit A [K03701]
* uvrA (BTN_4862): excinuclease ABC subunit A [K03701]
* uvrB (BTN_4439): excinuclease ABC subunit B [K03702]
* BTN_3345: helix-hairpin-helix motif family protein [K03703]
* BTN_2381: uvrD/REP helicase N-terminal domain protein [K03657; EC 5.6.2.4]
* BTN_2467: uvrD/REP helicase N-terminal domain protein [K03657; EC 5.6.2.4]
* polA (BTN_5387): DNA polymerase I [K02335; EC 2.7.7.7]
* ligA (BTN_3061): DNA ligase, NAD-dependent [K01972; EC 6.5.1.2]
* BTN_3960: DEAD_2 family protein [K10844; EC 5.6.2.3]
